Pathway: Lipoic acid metabolism - Pseudomonas synxantha LBUM223
KEGG pathway pfb00785
Organism: Pseudomonas synxantha LBUM223 (Prokaryotes > Bacteria > other Gammaproteobacteria > Pseudomonas)
Derived from the reference map by orthology, which does not show that the pathway is active here.
Class: Metabolism > Metabolism of cofactors and vitamins

[Pyruvate oxidation, pyruvate => acetyl-CoA (module M00307, complete in this genome)]
(1) Pyruvate + Thiamin diphosphate => 2-(alpha-Hydroxyethyl)thiamine diphosphate. Pyruvate + Thiamin diphosphate <=> 2-(alpha-Hydroxyethyl)thiamine diphosphate + CO2 (R00014, EC 1.2.4.1). Catalysed by pyruvate dehydrogenase E1 component: VO64_0999, VO64_3540.
(2) 2-(alpha-Hydroxyethyl)thiamine diphosphate + Enzyme N6-(lipoyl)lysine <=> [Dihydrolipoyllysine-residue acetyltransferase] S-acetyldihydrolipoyllysine + Thiamin diphosphate (R03270, EC 1.2.4.1). Catalysed by pyruvate dehydrogenase E1 component: VO64_0999, VO64_3540.
(3) [Dihydrolipoyllysine-residue acetyltransferase] S-acetyldihydrolipoyllysine => Acetyl-CoA + Enzyme N6-(dihydrolipoyl)lysine. Acetyl-CoA + Enzyme N6-(dihydrolipoyl)lysine <=> CoA + [Dihydrolipoyllysine-residue acetyltransferase] S-acetyldihydrolipoyllysine (R02569, EC 2.3.1.12). Catalysed by pyruvate dehydrogenase E2 component (dihydrolipoyllysine-residue acetyltransferase): VO64_0801, VO64_3539.
Alternative to steps 1-3: Pyruvate => Acetyl-CoA. Pyruvate + CoA + NAD+ <=> Acetyl-CoA + CO2 + NADH + H+ (R00209, EC 1.2.1.104). Catalysed by pyruvate dehydrogenase E1 component: VO64_0999, VO64_3540; dihydrolipoyl dehydrogenase: VO64_1048, VO64_1465; pyruvate dehydrogenase E2 component (dihydrolipoyllysine-residue acetyltransferase): VO64_0801, VO64_3539.
(4) Enzyme N6-(dihydrolipoyl)lysine <=> Enzyme N6-(lipoyl)lysine. Enzyme N6-(dihydrolipoyl)lysine + NAD+ <=> Enzyme N6-(lipoyl)lysine + NADH + H+ (R07618, EC 1.8.1.4). Catalysed by dihydrolipoyl dehydrogenase: VO64_1048, VO64_1465.

[Lipoic acid biosynthesis, plants and bacteria, octanoyl-ACP => dihydrolipoyl-E2/H (module M00881, complete in this genome)]
(1) Octanoyl-[acp] => [Lipoyl-carrier protein E2]-N6-octanoyl-L-lysine. Octanoyl-[acp] + Lipoyl-carrier protein E2 <=> [Lipoyl-carrier protein E2]-N6-octanoyl-L-lysine + Acyl-carrier protein (R12427, EC 2.3.1.181). Catalysed by lipoyl(octanoyl) transferase: VO64_2283.
(2) [Lipoyl-carrier protein E2]-N6-octanoyl-L-lysine => Enzyme N6-(dihydrolipoyl)lysine. [Lipoyl-carrier protein E2]-N6-octanoyl-L-lysine + [Fe-S] cluster scaffold protein carrying a [4Fe-4S]2+ cluster + 2 S-Adenosyl-L-methionine + 2 Reduced [2Fe-2S] ferredoxin + 8 H+ <=> Enzyme N6-(dihydrolipoyl)lysine + [Fe-S] cluster scaffold protein + 2 Hydrogen sulfide + 4 Fe2+ + 2 L-Methionine + 2 5'-Deoxyadenosine + 2 Oxidized [2Fe-2S] ferredoxin (R12423, EC 2.8.1.8). Catalysed by lipoyl synthase: VO64_2282.
(3) From the substrate of step 1: Octanoyl-[acp] => [Glycine cleavage system H]-N6-octanoyl-L-lysine. Octanoyl-[acp] + Glycine cleavage system H <=> [Glycine cleavage system H]-N6-octanoyl-L-lysine + Acyl-carrier protein (R12428, EC 2.3.1.181). Catalysed by lipoyl(octanoyl) transferase: VO64_2283.
(4) [Glycine cleavage system H]-N6-octanoyl-L-lysine => Dihydrolipoylprotein. [Glycine cleavage system H]-N6-octanoyl-L-lysine + [Fe-S] cluster scaffold protein carrying a [4Fe-4S]2+ cluster + 2 S-Adenosyl-L-methionine + 2 Reduced [2Fe-2S] ferredoxin + 8 H+ <=> Dihydrolipoylprotein + [Fe-S] cluster scaffold protein + 2 Hydrogen sulfide + 4 Fe2+ + 2 L-Methionine + 2 5'-Deoxyadenosine + 2 Oxidized [2Fe-2S] ferredoxin (R12424, EC 2.8.1.8). Catalysed by lipoyl synthase: VO64_2282.

[Glycine cleavage system (module M00621, complete in this genome)]
(1) Glycine + Lipoylprotein <=> [Protein]-S8-aminomethyldihydrolipoyllysine + CO2 (R03425, EC 1.4.4.2). Catalysed by glycine cleavage system P protein (glycine dehydrogenase): VO64_1741.
(2) [Protein]-S8-aminomethyldihydrolipoyllysine + Tetrahydrofolate <=> Dihydrolipoylprotein + 5,10-Methylenetetrahydrofolate + Ammonia (R04125, EC 2.1.2.10). Catalysed by glycine cleavage system T protein (aminomethyltransferase): VO64_1742, VO64_2757.
(3) Dihydrolipoylprotein <=> Lipoylprotein. Dihydrolipoylprotein + NAD+ <=> Lipoylprotein + NADH + H+ (R03815, EC 1.8.1.4). Catalysed by dihydrolipoyl dehydrogenase: VO64_1048, VO64_1465.
(4) From the substrate of step 2: Glycine + Tetrahydrofolate => Ammonia + 5,10-Methylenetetrahydrofolate. Glycine + Tetrahydrofolate + NAD+ <=> 5,10-Methylenetetrahydrofolate + Ammonia + CO2 + NADH + H+ (R01221, EC 1.4.1.27). Catalysed by glycine cleavage system P protein (glycine dehydrogenase): VO64_1741; dihydrolipoyl dehydrogenase: VO64_1048, VO64_1465; glycine cleavage system T protein (aminomethyltransferase): VO64_1742, VO64_2757; glycine cleavage system H protein: VO64_1740, VO64_2756.

[Further reactions]
Links Enzyme N6-(dihydrolipoyl)lysine + 2-Methylpropanoyl-CoA and [Dihydrolipoyllysine-residue (2-methylpropanoyl)transferase] S-(2-methylpropanoyl)dihydrolipoyllysine. 2-Methylpropanoyl-CoA + Enzyme N6-(dihydrolipoyl)lysine <=> CoA + [Dihydrolipoyllysine-residue (2-methylpropanoyl)transferase] S-(2-methylpropanoyl)dihydrolipoyllysine (R02662, EC 2.3.1.168). Catalysed by 2-oxoisovalerate dehydrogenase E2 component (dihydrolipoyl transacylase): VO64_1047.
Links Enzyme N6-(dihydrolipoyl)lysine + (S)-2-Methylbutanoyl-CoA and [Dihydrolipoyllysine-residue (2-methylpropanoyl)transferase] S-(2-methylbutanoyl)dihydrolipoyllysine. (S)-2-Methylbutanoyl-CoA + Enzyme N6-(dihydrolipoyl)lysine <=> CoA + [Dihydrolipoyllysine-residue (2-methylpropanoyl)transferase] S-(2-methylbutanoyl)dihydrolipoyllysine (R03174, EC 2.3.1.168). Catalysed by 2-oxoisovalerate dehydrogenase E2 component (dihydrolipoyl transacylase): VO64_1047.
Links Enzyme N6-(dihydrolipoyl)lysine + 3-Methylbutanoyl-CoA and [Dihydrolipoyllysine-residue (2-methylpropanoyl)transferase] S-(3-methylbutanoyl)dihydrolipoyllysine. 3-Methylbutanoyl-CoA + Enzyme N6-(dihydrolipoyl)lysine <=> CoA + [Dihydrolipoyllysine-residue (2-methylpropanoyl)transferase] S-(3-methylbutanoyl)dihydrolipoyllysine (R04097, EC 2.3.1.168). Catalysed by 2-oxoisovalerate dehydrogenase E2 component (dihydrolipoyl transacylase): VO64_1047.
2-Oxoglutarate + Thiamin diphosphate => 3-Carboxy-1-hydroxypropyl-ThPP. 2-Oxoglutarate + Thiamin diphosphate <=> 3-Carboxy-1-hydroxypropyl-ThPP + CO2 (R00621, EC 1.2.4.2). Catalysed by 2-oxoglutarate dehydrogenase E1 component: VO64_1467.
3-Carboxy-1-hydroxypropyl-ThPP + Enzyme N6-(lipoyl)lysine <=> [Dihydrolipoyllysine-residue succinyltransferase] S-succinyldihydrolipoyllysine + Thiamin diphosphate (R03316, EC 1.2.4.2). Catalysed by 2-oxoglutarate dehydrogenase E1 component: VO64_1467.
Links Thiamin diphosphate + 3-Methyl-2-oxobutanoic acid and 2-Methyl-1-hydroxypropyl-ThPP. 3-Methyl-2-oxobutanoic acid + Thiamin diphosphate <=> 2-Methyl-1-hydroxypropyl-ThPP + CO2 (R07599, EC 1.2.4.4). Catalysed by 2-oxoisovalerate dehydrogenase E1 component subunit alpha: VO64_1045; 2-oxoisovalerate dehydrogenase E1 component subunit beta: VO64_1046.
Links 2-Methyl-1-hydroxypropyl-ThPP + Enzyme N6-(lipoyl)lysine and Thiamin diphosphate + [Dihydrolipoyllysine-residue (2-methylpropanoyl)transferase] S-(2-methylpropanoyl)dihydrolipoyllysine. 2-Methyl-1-hydroxypropyl-ThPP + Enzyme N6-(lipoyl)lysine <=> [Dihydrolipoyllysine-residue (2-methylpropanoyl)transferase] S-(2-methylpropanoyl)dihydrolipoyllysine + Thiamin diphosphate (R07600, EC 1.2.4.4). Catalysed by 2-oxoisovalerate dehydrogenase E1 component subunit alpha: VO64_1045; 2-oxoisovalerate dehydrogenase E1 component subunit beta: VO64_1046.
Links Thiamin diphosphate + 4-Methyl-2-oxopentanoate and 3-Methyl-1-hydroxybutyl-ThPP. 4-Methyl-2-oxopentanoate + Thiamin diphosphate <=> 3-Methyl-1-hydroxybutyl-ThPP + CO2 (R07601, EC 1.2.4.4). Catalysed by 2-oxoisovalerate dehydrogenase E1 component subunit alpha: VO64_1045; 2-oxoisovalerate dehydrogenase E1 component subunit beta: VO64_1046.
Links 3-Methyl-1-hydroxybutyl-ThPP + Enzyme N6-(lipoyl)lysine and Thiamin diphosphate + [Dihydrolipoyllysine-residue (2-methylpropanoyl)transferase] S-(3-methylbutanoyl)dihydrolipoyllysine. 3-Methyl-1-hydroxybutyl-ThPP + Enzyme N6-(lipoyl)lysine <=> [Dihydrolipoyllysine-residue (2-methylpropanoyl)transferase] S-(3-methylbutanoyl)dihydrolipoyllysine + Thiamin diphosphate (R07602, EC 1.2.4.4). Catalysed by 2-oxoisovalerate dehydrogenase E1 component subunit alpha: VO64_1045; 2-oxoisovalerate dehydrogenase E1 component subunit beta: VO64_1046.
Links Thiamin diphosphate + (S)-3-Methyl-2-oxopentanoic acid and 2-Methyl-1-hydroxybutyl-ThPP. (S)-3-Methyl-2-oxopentanoic acid + Thiamin diphosphate <=> 2-Methyl-1-hydroxybutyl-ThPP + CO2 (R07603, EC 1.2.4.4). Catalysed by 2-oxoisovalerate dehydrogenase E1 component subunit alpha: VO64_1045; 2-oxoisovalerate dehydrogenase E1 component subunit beta: VO64_1046.
Links 2-Methyl-1-hydroxybutyl-ThPP + Enzyme N6-(lipoyl)lysine and Thiamin diphosphate + [Dihydrolipoyllysine-residue (2-methylpropanoyl)transferase] S-(2-methylbutanoyl)dihydrolipoyllysine. 2-Methyl-1-hydroxybutyl-ThPP + Enzyme N6-(lipoyl)lysine <=> [Dihydrolipoyllysine-residue (2-methylpropanoyl)transferase] S-(2-methylbutanoyl)dihydrolipoyllysine + Thiamin diphosphate (R07604, EC 1.2.4.4). Catalysed by 2-oxoisovalerate dehydrogenase E1 component subunit alpha: VO64_1045; 2-oxoisovalerate dehydrogenase E1 component subunit beta: VO64_1046.
[Dihydrolipoyllysine-residue succinyltransferase] S-glutaryldihydrolipoyllysine => Enzyme N6-(dihydrolipoyl)lysine + Glutaryl-CoA. Glutaryl-CoA + Enzyme N6-(dihydrolipoyl)lysine <=> CoA + [Dihydrolipoyllysine-residue succinyltransferase] S-glutaryldihydrolipoyllysine (R02571, EC 2.3.1.61). Catalysed by 2-oxoglutarate dehydrogenase E2 component (dihydrolipoamide succinyltransferase): VO64_1466.
[Dihydrolipoyllysine-residue succinyltransferase] S-succinyldihydrolipoyllysine => Succinyl-CoA + Enzyme N6-(dihydrolipoyl)lysine. Succinyl-CoA + Enzyme N6-(dihydrolipoyl)lysine <=> CoA + [Dihydrolipoyllysine-residue succinyltransferase] S-succinyldihydrolipoyllysine (R02570, EC 2.3.1.61). Catalysed by 2-oxoglutarate dehydrogenase E2 component (dihydrolipoamide succinyltransferase): VO64_1466.

[Modules complete in this genome]
Glycine cleavage system (M00621)
Pyruvate oxidation, pyruvate => acetyl-CoA (M00307)
Lipoic acid biosynthesis, plants and bacteria, octanoyl-ACP => dihydrolipoyl-E2/H (M00881)
